Pathway: Citrate cycle (TCA cycle) - Anaerolinea thermophila
KEGG pathway atm00020
Organism: Anaerolinea thermophila (Prokaryotes > Bacteria > Chloroflexota > Anaerolinea)
Genes are placed on KEGG's reference pathway by orthology. The organism may not use every step.
Class: Metabolism > Carbohydrate metabolism

The citrate cycle (TCA cycle, Krebs cycle) is an important aerobic pathway for the final steps of the oxidation of carbohydrates and fatty acids. The cycle starts with acetyl-CoA, the activated form of acetate, derived from glycolysis and pyruvate oxidation for carbohydrates and from beta oxidation of fatty acids. The two-carbon acetyl group in acetyl-CoA is transferred to the four-carbon compound of oxaloacetate to form the six-carbon compound of citrate. In a series of reactions two carbons in citrate are oxidized to CO2 and the reaction pathway supplies NADH for use in the oxidative phosphorylation and other metabolic processes. The pathway also supplies important precursor metabolites including 2-oxoglutarate. At the end of the cycle the remaining four-carbon part is transformed back to oxaloacetate. According to the genome sequence data, many organisms seem to lack genes for the full cycle, but contain genes for specific segments.

Citrate cycle, first carbon oxidation, oxaloacetate => 2-oxoglutarate (module M00010, complete in this genome):
(1) Oxaloacetate + Acetyl-CoA <=> Citrate. Citrate + CoA <=> Acetyl-CoA + H2O + Oxaloacetate (R00351, EC 2.3.3.1, 2.3.3.5). Catalysed by citrate synthase: gltA (ANT_12180); 2-methylcitrate synthase: prpC (ANT_04810).
(2) Citrate <=> Isocitrate. Citrate <=> cis-Aconitate + H2O (R01325, EC 4.2.1.3). Catalysed by aconitate hydratase: citB (ANT_12140). Then: Isocitrate <=> cis-Aconitate + H2O (R01900, EC 4.2.1.3). Catalysed by aconitate hydratase: citB. Alternatively: Citrate <=> Isocitrate (R01324, EC 4.2.1.3). Catalysed by aconitate hydratase: citB.
(3) Isocitrate => 2-Oxoglutarate. Isocitrate + NADP+ <=> Oxalosuccinate + NADPH + H+ (R01899, EC 1.1.1.42). Catalysed by isocitrate dehydrogenase: ANT_03940. Then: Oxalosuccinate <=> 2-Oxoglutarate + CO2 (R00268, EC 1.1.1.42). Catalysed by isocitrate dehydrogenase: ANT_03940. Alternatively: Isocitrate + NADP+ <=> 2-Oxoglutarate + CO2 + NADPH + H+ (R00267, EC 1.1.1.42). Catalysed by isocitrate dehydrogenase: ANT_03940.

Pyruvate oxidation, pyruvate => acetyl-CoA (module M00307, complete in this genome):
(1) Pyruvate + Thiamin diphosphate => 2-(alpha-Hydroxyethyl)thiamine diphosphate. Pyruvate + Thiamin diphosphate <=> 2-(alpha-Hydroxyethyl)thiamine diphosphate + CO2 (R00014, EC 1.2.4.1). Catalysed by pyruvate dehydrogenase E1 component subunit alpha: pdhA (ANT_14260); pyruvate dehydrogenase E1 component subunit beta: pdhB (ANT_14270).
(2) 2-(alpha-Hydroxyethyl)thiamine diphosphate + Enzyme N6-(lipoyl)lysine <=> [Dihydrolipoyllysine-residue acetyltransferase] S-acetyldihydrolipoyllysine + Thiamin diphosphate (R03270, EC 1.2.4.1). Catalysed by pyruvate dehydrogenase E1 component subunit alpha: pdhA; pyruvate dehydrogenase E1 component subunit beta: pdhB.
(3) [Dihydrolipoyllysine-residue acetyltransferase] S-acetyldihydrolipoyllysine <=> Acetyl-CoA + Enzyme N6-(dihydrolipoyl)lysine. Acetyl-CoA + Enzyme N6-(dihydrolipoyl)lysine <=> CoA + [Dihydrolipoyllysine-residue acetyltransferase] S-acetyldihydrolipoyllysine (R02569, EC 2.3.1.12). Catalysed by pyruvate dehydrogenase E2 component (dihydrolipoyllysine-residue acetyltransferase): pdhC (ANT_14280).
Alternative to steps 1-3: Pyruvate => Acetyl-CoA. Pyruvate + CoA + NAD+ <=> Acetyl-CoA + CO2 + NADH + H+ (R00209, EC 1.2.1.104). Catalysed by pyruvate dehydrogenase E1 component subunit alpha: pdhA; pyruvate dehydrogenase E1 component subunit beta: pdhB; dihydrolipoyl dehydrogenase: lpd (ANT_00050); pyruvate dehydrogenase E2 component (dihydrolipoyllysine-residue acetyltransferase): pdhC. Alternatively: 2 Reduced ferredoxin + Acetyl-CoA + CO2 + 2 H+ <=> 2 Oxidized ferredoxin + Pyruvate + CoA (R01196, EC 1.2.7.1, 1.2.7.11). Catalysed by 2-oxoglutarate/2-oxoacid ferredoxin oxidoreductase subunit alpha: ANT_04500, ANT_18150; 2-oxoglutarate/2-oxoacid ferredoxin oxidoreductase subunit beta: ANT_04510, ANT_18140; pyruvate-ferredoxin/flavodoxin oxidoreductase: ANT_28320. Alternatively: Pyruvate + CoA + Oxidized flavodoxin <=> Acetyl-CoA + CO2 + Reduced flavodoxin (R10866, EC 1.2.8.1). Catalysed by pyruvate-ferredoxin/flavodoxin oxidoreductase: ANT_28320.
(4) Enzyme N6-(dihydrolipoyl)lysine <=> Enzyme N6-(lipoyl)lysine. Enzyme N6-(dihydrolipoyl)lysine + NAD+ <=> Enzyme N6-(lipoyl)lysine + NADH + H+ (R07618, EC 1.8.1.4). Catalysed by dihydrolipoyl dehydrogenase: lpd.

Citrate cycle (TCA cycle, Krebs cycle) (module M00009, partly present):
(1) Acetyl-CoA + Oxaloacetate <=> Citrate. Reaction R00351 (gltA, prpC), as in step 1 of module M00010.
(2) Citrate <=> Isocitrate. Reaction R01325 (citB), as in step 2 of module M00010. Then: Reaction R01900 (citB), as in step 2 of module M00010. Alternatively: Reaction R01324 (citB), as in step 2 of module M00010.
(3) Isocitrate => 2-Oxoglutarate. Reaction R01899 (ANT_03940), as in step 3 of module M00010. Then: Reaction R00268 (ANT_03940), as in step 3 of module M00010. Alternatively: Reaction R00267 (ANT_03940), as in step 3 of module M00010.
(4) 2-Oxoglutarate + Enzyme N6-(lipoyl)lysine => [Dihydrolipoyllysine-residue succinyltransferase] S-succinyldihydrolipoyllysine. Reaction R00621 then R03316 or R01700. No gene is listed for this step.
(5) [Dihydrolipoyllysine-residue succinyltransferase] S-succinyldihydrolipoyllysine <=> Succinyl-CoA + Enzyme N6-(dihydrolipoyl)lysine. Reaction R02570. No gene is listed for this step.
(6) Enzyme N6-(dihydrolipoyl)lysine <=> Enzyme N6-(lipoyl)lysine. Reaction R07618 (lpd), as in step 4 of module M00307.
Alternative to steps 4-5: 2-Oxoglutarate <=> Succinyl-CoA. 2 Reduced ferredoxin + Succinyl-CoA + CO2 + 2 H+ <=> 2 Oxidized ferredoxin + 2-Oxoglutarate + CoA (R01197, EC 1.2.7.11, 1.2.7.3). Catalysed by 2-oxoglutarate/2-oxoacid ferredoxin oxidoreductase subunit alpha: ANT_04500, ANT_18150; 2-oxoglutarate/2-oxoacid ferredoxin oxidoreductase subunit beta: ANT_04510, ANT_18140; 2-oxoglutarate ferredoxin oxidoreductase subunit delta: ANT_04490; 2-oxoglutarate ferredoxin oxidoreductase subunit gamma: ANT_04520.
(7) Succinyl-CoA <=> Succinate. ATP + Succinate + CoA <=> ADP + Orthophosphate + Succinyl-CoA (R00405, EC 6.2.1.5). Catalysed by succinyl-CoA synthetase alpha subunit: sucD (ANT_20570); succinyl-CoA synthetase beta subunit: sucC (ANT_20580).
(8) Succinate <=> Fumarate. Quinone + Succinate <=> Hydroquinone + Fumarate (R02164, EC 1.3.5.1). Catalysed by succinate dehydrogenase flavoprotein subunit: sdhA (ANT_22150); succinate dehydrogenase iron-sulfur subunit: sdhB (ANT_22140), sdhB (ANT_27590); succinate dehydrogenase cytochrome b subunit: sdhC (ANT_22170), sdhC (ANT_27580); succinate dehydrogenase membrane anchor subunit: sdhD (ANT_22160), sdhD (ANT_27570).
(9) Fumarate <=> (S)-Malate. (S)-Malate <=> Fumarate + H2O (R01082, EC 4.2.1.2). Catalysed by fumarate hydratase, class I: ANT_30960; fumarate hydratase subunit beta: ANT_30970.
(10) (S)-Malate => Oxaloacetate. Reaction R00342 or R00361. No gene is listed for this step.

Further reactions:
Oxaloacetate => Phosphoenolpyruvate. ATP + Oxaloacetate <=> ADP + Phosphoenolpyruvate + CO2 (R00341, EC 4.1.1.49). Catalysed by phosphoenolpyruvate carboxykinase (ATP): pckA (ANT_14590).

Compounds on the reference map, across all species:
Pyruvate; Acetyl-CoA; 2-Oxoglutarate; Oxaloacetate; Succinate; Thiamin diphosphate; Phosphoenolpyruvate; Succinyl-CoA; Fumarate; (S)-Malate; Citrate; Isocitrate; cis-Aconitate; 2-(alpha-Hydroxyethyl)thiamine diphosphate; Oxalosuccinate; 3-Carboxy-1-hydroxypropyl-ThPP; Enzyme N6-(lipoyl)lysine; Enzyme N6-(dihydrolipoyl)lysine; [Dihydrolipoyllysine-residue succinyltransferase] S-succinyldihydrolipoyllysine; [Dihydrolipoyllysine-residue acetyltransferase] S-acetyldihydrolipoyllysine

Modules complete in this genome:
Citrate cycle, first carbon oxidation, oxaloacetate => 2-oxoglutarate (M00010)
Gluconeogenesis, oxaloacetate => fructose-6P (M00003)
Pyruvate oxidation, pyruvate => acetyl-CoA (M00307)

Related pathways:
Glycolysis / Gluconeogenesis; Ascorbate and aldarate metabolism; Fatty acid biosynthesis; Fatty acid degradation; Oxidative phosphorylation; Arginine biosynthesis; Alanine, aspartate and glutamate metabolism; Valine, leucine and isoleucine degradation; Tyrosine metabolism; D-Amino acid metabolism; Glyoxylate and dicarboxylate metabolism
